Chorismate biosynthesis in Symbiodinium necroappetens

Class: Metabolic intermediate biosynthesis. Proteins placed by automatic annotation (unreviewed entries).

Sub-pathway: chorismate from D-erythrose 4-phosphate and phosphoenolpyruvate
Step 1 of 7: 3-deoxy-7-phosphoheptulonate synthase (EC 2.5.1.54). Genes: aro-8 (SNEC2469_LOCUS21574, A0A812XHQ3), aroH (SNEC2469_LOCUS33044, A0A813C2P8)
  D-erythrose 4-phosphate + phosphoenolpyruvate + H2O = 7-phospho-2-dehydro-3-deoxy-D-arabino-heptonate + phosphate [RHEA:14717]
Step 6 of 7: 3-phosphoshikimate 1-carboxyvinyltransferase (EC 2.5.1.19). Genes: aroA (SNEC2469_LOCUS31745, A0A813BSR9)
  3-phosphoshikimate + phosphoenolpyruvate = 5-O-(1-carboxyvinyl)-3-phosphoshikimate + phosphate [RHEA:21256]

Not placed at a step:
Member: succinate--CoA ligase (ADP-forming) (EC 6.2.1.5); dihydrolipoyl dehydrogenase (EC 1.8.1.4). Genes: htpG (SNEC2469_LOCUS9794, A0A812QEG1)
  succinate + ATP + CoA = succinyl-CoA + ADP + phosphate [RHEA:17661]
  N(6)-[(R)-dihydrolipoyl]-L-lysyl-[protein] + NAD(+) = N(6)-[(R)-lipoyl]-L-lysyl-[protein] + NADH + H(+) [RHEA:15045]
Other members. Genes: EMB3004 (SNEC2469_LOCUS2549, A0A812JU13), ARO1 (SNEC2469_LOCUS30651, A0A813BI94)
